MapMan bin: Protein modification > phosphorylation > protein serine/threonine phosphatase superfamily > PPM/PP2C Mn/Mg-dependent phosphatase families > clade D phosphatase
Species: Erigeron canadensis
Database: MapMan bin assignment (PLAZA 5.0)
Identifier: 18.4.25.2.4
Parent bin: Protein modification > phosphorylation > protein serine/threonine phosphatase superfamily > PPM/PP2C Mn/Mg-dependent phosphatase families

Genes assigned to this bin (14):
ECA247G3995, ECA248G2086, ECA233G5711, ECA232G0635, ECA234G3359, ECA234G3819, ECA232G2316, ECA238G4366, ECA248G2814, ECA233G3973, ECA236G1678, ECA238G2979, ECA248G0660, ECA248G2107
